Inositol transporters

Organism: Mus musculus
Source: Reactome R-MMU-429593; GO: myo-inositol transport (GO:0015798)

Inferred computationally, by protein orthology, from the curated human pathway; names of forms and residue numbers follow that pathway's proteins.

Parent pathway: SLC-mediated transmembrane transport

References, PMID: 25819438

Steps (the source gives no order):

1. Co-transport (influx) of myo-inositol/D-chiro-inositol and two Na+ ions by SGLT6
Reaction: 2 Na+ [extracellular region] + Inositols transported by SMIT2 [extracellular region] → Inositols transported by SMIT2 [cytosol] + 2 Na+ [cytosol]
Catalysed by: Slc5a11 [plasma membrane], polyol transmembrane transporter activity
Where:
  Inositols transported by SMIT2 = any of CHI, Ins
  CHI = 1D-chiro-inositol
  Ins = myo-inositol
References, PMID: 8626564, 19032932, 12039040

2. Co-transport (influx) of myo-inositol and two Na+ ions by SMIT
Reaction: 2 Na+ [extracellular region] + Ins [extracellular region] → Ins [cytosol] + 2 Na+ [cytosol]
Catalysed by: SLC5A3 [plasma membrane], myo-inositol:sodium symporter activity
References, PMID: 7789985, 7537337

3. HMIT co-transports myo-inositol with a proton
Reaction: H+ [extracellular region] + Ins [extracellular region] → H+ [cytosol] + Ins [cytosol]
Catalysed by: Slc2a13 [plasma membrane], myo-inositol:proton symporter activity
References, PMID: 11500374

Genes (3): Slc2a13, Slc5a11, Slc5a3